Organism: Cenchrus purpureus
Source: MapMan bin assignment (PLAZA 5.0)

Genes assigned to this bin (5):
GWHGAORA022532, GWHGAORA022551, GWHGAORA049128, GWHGAORA049137, GWHGAORA062090

MapMan bin: Protein modification > targeting peptide maturation > mitochondrion > preprotein processing peptidase (ATP23)
Identifier: 18.11.2.5
Parent bin: Protein modification > targeting peptide maturation > mitochondrion
